Citrate cycle (TCA cycle) in Schaalia meyeri
Subsystem of 52773.3 (emmamglass/PATHGENN), a genome-scale metabolic model of Schaalia meyeri. It holds 7 reactions and 11 genes.
The model file names no subsystems; reactions are grouped by the subsystem or pathway that their identifiers have in BiGG, VMH, KEGG or MetaCyc, so a group may be only a fragment of its pathway.
Gene identifiers with a prefix, such as amy:ADJ76_00580, appear to be sequence matches in KEGG and can belong to other species.

reaction | equation | compartment | EC | gene rule | PMID
rxn30643_c: Complex_II | Q + Succinate <=> QH2 + Fumarate | cytosol | 1.3.5.1 | amy:ADJ76_00580 or amy:ADJ76_00585 or caba:SBC2_75270 or amy:ADJ76_00590 | -
rxn33856_c: Fumarate Hydratase | L-Malate <=> H2O + Fumarate | cytosol | 4.2.1.2 | amy:ADJ76_01730 or ccv:CCV52592_0433 | -
rxn28991_c: Succinate Thiokinase | ATP + CoA + Succinate <=> ADP + Phosphate + Succinyl-CoA | cytosol | 6.2.1.5 | amy:ADJ76_05765 or amy:ADJ76_05760 | -
rxn31235_c: 2-oxoacid dehydrogenase family protein | Succinyl-CoA + Dihydrolipoamide-E <=> S-Succinyldihydrolipoamide-E + CoA | cytosol | 2.3.1.61 | amy:ADJ76_03390 | -
rxn31243_c: 2-oxoglutarate dehydrogenase E1 component, putative / oxoglutarate decarboxylase, putative / alpha-ketoglutaric dehydrogenase, putative | 3-Carboxy-1-hydroxypropyl-ThPP + Enzyme N6-(lipoyl)lysine <=> TPP + S-Succinyldihydrolipoamide-E | cytosol | 1.2.4.2 | amy:ADJ76_05070 | -
rxn31217_c: 2-Oxoglutarate Dehydrogenase E1 Component, Putative / Oxoglutarate Decarboxylase, Putative / Alpha-Ketoglutaric Dehydrogenase, Putative | 2-Oxoglutarate + TPP + H+ => 3-Carboxy-1-hydroxypropyl-ThPP + CO2 | cytosol | 1.2.4.2 | amy:ADJ76_05070 | -
rxn34245_c: Malate Dehydrogenase (Nad) | NAD + L-Malate <=> NADH + Oxaloacetate + H+ | cytosol | 1.1.1.299, 1.1.1.37 | amy:ADJ76_00935 | -

Genes: amy:ADJ76_00580, amy:ADJ76_00585, caba:SBC2_75270, amy:ADJ76_00590, amy:ADJ76_01730, ccv:CCV52592_0433, amy:ADJ76_05765, amy:ADJ76_05760, amy:ADJ76_03390, amy:ADJ76_05070, amy:ADJ76_00935